Organism: Halobacillus mangrovi. Proteins placed by automatic annotation (unreviewed entries).

Sub-pathway: propanoate from L-threonine
Step 1 of 4: threonine ammonia-lyase (EC 4.3.1.19). Genes: HM131_14445 (A0A1W5ZXI3)
  L-threonine = 2-oxobutanoate + NH4(+) [RHEA:22108]

Pathway: L-threonine degradation via propanoate pathway (amino-acid degradation) in Halobacillus mangrovi.
